Organism: Trifolium pratense
Source: RedcloverCyc enzyme list, placed on PMN pathways by enzyme name (computationally predicted pathway/genome database)

Reaction steps:
1. geranyl diphosphate + 3-methylbut-3-en-1-yl diphosphate => (2E,6E)-farnesyl diphosphate + diphosphate (EC 2.5.1.10)
   enzyme: farnesyl diphosphate synthase, encoded by TP57577_TGAC_V2_GENE17552
2. (2E,6E)-farnesyl diphosphate + 3-methylbut-3-en-1-yl diphosphate => 2-cis,6-trans,10-trans-geranylgeranyl diphosphate + diphosphate (EC 2.5.1)
   enzyme: (2E,6E)-farnesyl-diphosphate:isopentenyl-diphosphate cis-1,4-isoprenetransferase, encoded by TP57577_TGAC_V2_GENE15545
3. a di-trans, poly-cis-polyisoprenyl diphosphate + 3-methylbut-3-en-1-yl diphosphate => diphosphate + a di-trans, poly-cis-polyisoprenyl diphosphate (EC 2.5.1)
   no enzyme is linked to this step in the database
   follows step 1
4. an all-trans-polyisoprenyl diphosphate + 3-methylbut-3-en-1-yl diphosphate => an all-trans-polyisoprenyl diphosphate + diphosphate (EC 2.5.1)
   no enzyme is linked to this step in the database
   follows step 1

Genes (2): TP57577_TGAC_V2_GENE17552, TP57577_TGAC_V2_GENE15545

The pathway described above is: polyisoprenoid biosynthesis

Identifier: PWYQT-4449
Pathway class: Cofactor, Carrier, and Vitamin Biosynthesis
Linked pathways: geranyl diphosphate -> geranyl diphosphate biosynthesis; all-trans-nonaprenyl diphosphate -> plastoquinol-9 biosynthesis I

Summary (from the reference record of this pathway):
General Information: Polyisoprenoid alcohols, such as polyisoprenols, are ubiquitous (even though they can be minor components) in membranes of most living organisms from bacteria, plants and mammals. They are hydrophobic linear polymers, consisting of up to twenty isoprene residues or a hundred carbon atoms (or many more in plants especially), linked head-to-tail, with a hydroxy group at one end (α-residue) and a hydrogen atom at the other (ω-end). In, polyprenols the α-residue has a double bond, which distinguishes them from the a dolichols (or dihydropolyprenols) where the double bond in the α-residue is hydroxylated. Polyisoprenoid alcohols are further differentiated by the geometrical configuration of the double bonds into three subgroups: (i) ω-di-trans-poly-cis-α, ω-tri-trans-poly-cis-α (rubber) (both subgroups are represented by the a cis,trans-polyisoprenyl diphosphate branch of this pathway), and ω-all-trans-α (an all-trans-polyisoprenyl diphosphate branch). For many years, it was assumed that polyprenols were only present in bacteria and plants, especially photosynthetic tissues, whereas dolichols were found in mammals or yeasts, but it is now known that dolichols can also occur at low levels in bacteria and plants and polyprenols in animal cells. Within a given species, components of one chain-length may predominate, but other homologues are usually present. The chain length of the main polyisoprenoid alcohols varies from 11 isoprene units in eubacteria, to 16 or 17 in Drosophila, 15 and 16 in yeasts, 19 in hamsters and 20 in pigs and humans. In plants, the range is from 8 to 22 units, but some species of plant have an additional class of polyprenols with up to 5000 units (rubbers [PMID 10803889]). In tissues, polyisoprenoid alcohols can be present in the free form, esterified with acetate or fatty acids, phosphorylated or monoglycosylated phosphorylated (various forms), depending on species and tissue. In Arabidopsis and many other higher plants, one of the most common trans-polyisoprenol is all-trans-nonaprenyl diphosphate, which contains nine isoprene units and is essential in the biosynthesis of plant quinones, such as ubiquinone-9 (UQ-9) and plastoquinone-9 (PQ-9) [PMID 12437513]. Plastoquinone and ubiquinone are known to be major prenylquinones in plants. Plastoquinone is essential for photosynthetic electron transfer in the chloroplast and ubiquinone is essential for respiratory electron transfer in the mitochondrion. Both quinones have the isoprenylated tail in the quinone structure moiety and the length of the prenyl side chain differs between species. Most plants possess nine or 10 units of the isoprenoid side chain of plastoquinone and ubiquinone: Arabidopsis contains PQ-9 and UQ-9. Two polyprenyl diphosphate synthases catalyzing this reaction have been identified in Arabidopsis (SPS1 and SPS2). SPS1 was shown to catalyze the formation of a range of polyprenyl diphosphate products when incubated in the presence of isopentenyl diphosphate and (2E,6E)-farnesyl diphosphate or geranylgeranyl diphosphate [PMID 15653808].
